Pathway: Sesquiterpenoid and triterpenoid biosynthesis - Mycosarcoma maydis
KEGG pathway uma00909
Organism: Mycosarcoma maydis (Eukaryotes > Fungi > Basidiomycetes > Ustilaginomycetes)
The steps and any description are KEGG's general ones. This genome's genes are matched to them by orthology.
Only part of this genome's gene assignments is listed here.
Class: Metabolism > Metabolism of terpenoids and polyketides

[Reactions]
* trans,trans-Farnesyl diphosphate => Presqualene diphosphate. 2 trans,trans-Farnesyl diphosphate <=> Diphosphate + Presqualene diphosphate (R00702, EC 2.5.1.21). Catalysed by farnesyl-diphosphate farnesyltransferase: UMAG_04374.
* Presqualene diphosphate => Squalene. Presqualene diphosphate + NADPH + H+ <=> Diphosphate + Squalene + NADP+ (R02872, EC 2.5.1.21). Catalysed by farnesyl-diphosphate farnesyltransferase: UMAG_04374.
* Squalene => (S)-2,3-Epoxysqualene. Squalene + Oxygen + [Reduced NADPH---hemoprotein reductase] <=> (S)-2,3-Epoxysqualene + [Oxidized NADPH---hemoprotein reductase] + H2O (R02874, EC 1.14.14.17). Catalysed by squalene monooxygenase: UMAG_02398.
